Organism: Carpinus fangiana
Source: MapMan bin assignment (PLAZA 5.0)

Genes assigned to this bin (7):
Cfa006367, Cfa014775, Cfa006372, Cfa015006, Cfa006366, Cfa006365, Cfa006364

MapMan bin: Lipid metabolism > lipid droplet-associated activities > peroxygenase (CALEOSIN/CLO/PXG)
Identifier: 5.9.3
Parent bin: Lipid metabolism > lipid droplet-associated activities
